A KEGG organism pathway
Organism: Amylibacter sp. IMCC11727 (Prokaryotes > Bacteria > Alphaproteobacteria > Amylibacter)
Genes are placed on KEGG's reference pathway by orthology. The organism may not use every step.
Only part of this genome's gene assignments is listed here.

[Reactions]
  Acetyl-CoA <=> Acetyl phosphate. Acetyl-CoA + Orthophosphate <=> CoA + Acetyl phosphate (R00230, EC 2.3.1.8). Catalysed by phosphate acetyltransferase: QBD29_12865.
  Sulfoacetaldehyde => Acetyl phosphate + Sulfite. Sulfoacetaldehyde + Orthophosphate <=> Acetyl phosphate + Sulfite (R05651, EC 2.3.3.15). Catalysed by sulfoacetaldehyde acetyltransferase: xsc (QBD29_02425).
  Taurine => 5-L-Glutamyl-taurine. (5-L-Glutamyl)-peptide + Taurine <=> Peptide + 5-L-Glutamyl-taurine (R01687, EC 2.3.2.2). Catalysed by gamma-glutamyltranspeptidase / glutathione hydrolase: ggt (QBD29_04500), ggt (QBD29_07470).
  L-Alanine <=> Pyruvate. L-Alanine + NAD+ + H2O <=> Pyruvate + Ammonia + NADH + H+ (R00396, EC 1.4.1.1). Catalysed by alanine dehydrogenase: ald (QBD29_16360).

The pathway described above: Taurine and hypotaurine metabolism - Amylibacter sp. IMCC11727
KEGG pathway amyl00430
Class: Metabolism > Metabolism of other amino acids
